Organism: Thalassococcus profundi. Proteins placed by automatic annotation (unreviewed entries).

Sub-pathway: chorismate from D-erythrose 4-phosphate and phosphoenolpyruvate
Step 2 of 7: 3-dehydroquinate synthase (EC 4.2.3.4). Genes: aroB (DU478_07460, A0A369TPK6)
  7-phospho-2-dehydro-3-deoxy-D-arabino-heptonate = 3-dehydroquinate + phosphate [RHEA:21968]
Step 3 of 7: 3-dehydroquinate dehydratase (EC 4.2.1.10). Genes: aroQ (DU478_12550, A0A369TL23), aroQ (DU478_08200, A0A369TVD7)
  3-dehydroquinate = 3-dehydroshikimate + H2O [RHEA:21096]
Step 4 of 7: shikimate dehydrogenase (NADP(+)) (EC 1.1.1.25). Genes: aroE (DU478_02025, A0A369TSK6)
  shikimate + NADP(+) = 3-dehydroshikimate + NADPH + H(+) [RHEA:17737]
Step 5 of 7: shikimate kinase (EC 2.7.1.71). Genes: aroK (DU478_07455, A0A369TNA9)
  shikimate + ATP = 3-phosphoshikimate + ADP + H(+) [RHEA:13121]
Step 6 of 7: 3-phosphoshikimate 1-carboxyvinyltransferase (EC 2.5.1.19). Genes: aroA (DU478_12900, A0A369TKE9)
  3-phosphoshikimate + phosphoenolpyruvate = 5-O-(1-carboxyvinyl)-3-phosphoshikimate + phosphate [RHEA:21256]
Step 7 of 7: chorismate synthase (EC 4.2.3.5). Genes: aroC (DU478_13740, A0A369TK67)
  5-O-(1-carboxyvinyl)-3-phosphoshikimate = chorismate + phosphate [RHEA:21020]

Pathway: chorismate biosynthesis (metabolic intermediate biosynthesis) in Thalassococcus profundi.
